Organism: Pogonomyrmex barbatus. Proteins placed by automatic annotation (unreviewed entries).

Other members. Genes: LOC105421981 (A0A6I9VUU2), LOC105422073 (A0A6I9VV53), LOC105428579 (A0A6I9WB40), LOC105422819 (A0A6I9WFY3), LOC105422888 (A0A6I9WG92), LOC105431876 (A0A6I9WMK9), LOC105432130 (A0A6I9WS20), LOC105433690 (A0A6I9WTK0), LOC105433032 (A0A6I9WV15), LOC105433119 (A0A6I9WVD1), LOC105433347 (A0A6I9X2V9), LOC105432330 (A0A6I9XIE8), LOC105427854 (A0A8N1S5X8), LOC105424927 (A0A8N1S5Z1), LOC112552181 (A0A8N1S843)

Pathway: glycosylphosphatidylinositol-anchor biosynthesis (glycolipid biosynthesis) in Pogonomyrmex barbatus.
